1-deoxy-D-xylulose 5-phosphate biosynthesis in Phytomonospora endophytica

Class: Metabolic intermediate biosynthesis. Proteins placed by automatic annotation (unreviewed entries).

Sub-pathway: 1-deoxy-D-xylulose 5-phosphate from D-glyceraldehyde 3-phosphate and pyruvate
Step 1 of 1: 1-deoxy-D-xylulose-5-phosphate synthase (EC 2.2.1.7). Genes: dxs (HNR73_002774, A0A841FSH0)
  D-glyceraldehyde 3-phosphate + pyruvate + H(+) = 1-deoxy-D-xylulose 5-phosphate + CO2 [RHEA:12605]
